A KEGG organism pathway
Organism: Gordonia pseudamarae (Prokaryotes > Bacteria > Actinomycetota > Gordonia)
Genes are placed on KEGG's reference pathway by orthology. The organism may not use every step.

[Reaction sequence 1 (genes listed for only part of it)]
(1) Geranylgeranyl diphosphate => Prephytoene diphosphate. 2 Geranylgeranyl diphosphate <=> Diphosphate + Prephytoene diphosphate (R02065, EC 2.5.1.32). Catalysed by 15-cis-phytoene synthase: GII33_13475.
(2) Prephytoene diphosphate => 15-cis-Phytoene. Prephytoene diphosphate <=> Diphosphate + 15-cis-Phytoene (R04218, EC 2.5.1.32). Catalysed by 15-cis-phytoene synthase: GII33_13475.
(3) 15-cis-Phytoene => 15,9'-dicis-Phytofluene. Reaction R09653. No gene is listed for this step.
(4) 15,9'-dicis-Phytofluene => 9,15,9'-tricis-zeta-Carotene. Reaction R09654. No gene is listed for this step.
(5) 9,15,9'-tricis-zeta-Carotene => 9,9'-dicis-zeta-Carotene. Reaction R09655. No gene is listed for this step.
(6) 9,9'-dicis-zeta-Carotene => 7,9,9'-tricis-Neurosporene. Reaction R09656. No gene is listed for this step.
(7) 7,9,9'-tricis-Neurosporene => 7,9,7',9'-tetracis-Lycopene. Reaction R09658. No gene is listed for this step.
(8) 7,9,7',9'-tetracis-Lycopene => Lycopene. Reaction R07512. No gene is listed for this step.
(9) From the product of step 2: 15-cis-Phytoene => all-trans-Phytofluene. 15-cis-Phytoene + Acceptor <=> all-trans-Phytofluene + Reduced acceptor (R09692, EC 1.3.99.28, 1.3.99.29, 1.3.99.31). Catalysed by phytoene desaturase: crtI (GII33_13465).
(10) all-trans-Phytofluene => all-trans-zeta-Carotene. all-trans-Phytofluene + Acceptor <=> all-trans-zeta-Carotene + Reduced acceptor (R04787, EC 1.3.99.28, 1.3.99.29, 1.3.99.31). Catalysed by phytoene desaturase: crtI.
(11) all-trans-zeta-Carotene => all-trans-Neurosporene. all-trans-zeta-Carotene + Reduced acceptor + Oxygen <=> all-trans-Neurosporene + 2 H2O + Acceptor (R04798, EC 1.3.99.26, 1.3.99.28, 1.3.99.31). Catalysed by phytoene desaturase: crtI.
(12) all-trans-Neurosporene => Lycopene. all-trans-Neurosporene + Reduced acceptor + Oxygen <=> Lycopene + Acceptor + 2 H2O (R04800, EC 1.3.99.26, 1.3.99.31). Catalysed by phytoene desaturase: crtI.

[Reaction sequence 2 (genes listed for only part of it)]
(1) Lycopene <=> gamma-Carotene (R05341, EC 5.5.1.19). Catalysed by lycopene beta-cyclase: GII33_11575.
(2) gamma-Carotene <=> beta-Carotene (R03824, EC 5.5.1.19). Catalysed by lycopene beta-cyclase: GII33_11575.
(3) beta-Carotene => beta-Cryptoxanthin. Reaction R07558. No gene is listed for this step.
(4) beta-Cryptoxanthin => Zeaxanthin. Reaction R07559. No gene is listed for this step.

[Further reactions]
  delta-Carotene <=> alpha-Carotene (R06962, EC 5.5.1.19). Catalysed by lycopene beta-cyclase: GII33_11575.
  Prephytoene diphosphate => 15-cis-Phytoene. Prephytoene diphosphate <=> all-trans-Phytoene + Diphosphate (R07270, EC 2.5.1.32). Catalysed by 15-cis-phytoene synthase: GII33_13475.
  all-trans-Neurosporene <=> beta-Zeacarotene (R04801, EC 5.5.1.19). Catalysed by lycopene beta-cyclase: GII33_11575.
  beta-Zeacarotene <=> 7,8-Dihydro-beta-carotene (R07856, EC 5.5.1.19). Catalysed by lycopene beta-cyclase: GII33_11575.

This pathway is Carotenoid biosynthesis - Gordonia pseudamarae.
KEGG pathway gpd00906
Class: Metabolism > Metabolism of terpenoids and polyketides

[Modules complete in this genome]
  Lycopene biosynthesis, geranylgeranyl-PP => lycopene (M00097)
